A KEGG organism pathway
Organism: Pollutimonas thiosulfatoxidans (Prokaryotes > Bacteria > Betaproteobacteria > Pollutimonas)
Derived from the reference map by orthology, which does not show that the pathway is active here.
Only part of this genome's gene assignments is listed here.

Genes
* xth (CKA81_06280): exodeoxyribonuclease III [K01142; EC 3.1.11.2]
* xth (CKA81_11180): exodeoxyribonuclease III [K01142; EC 3.1.11.2]
* CKA81_14285: 3-methyladenine DNA glycosylase [K01246; EC 3.2.2.20]
* mutY (CKA81_11130): A/G-specific adenine glycosylase [K03575; EC 3.2.2.31]
* recJ (CKA81_04250): single-stranded-DNA-specific exonuclease [K07462; EC 3.1.-.-]
* nth (CKA81_02230): endonuclease III [K10773; EC 3.2.2.-, 4.2.99.18]
* CKA81_02140: hypothetical protein [K21929; EC 3.2.2.27]

The pathway described above: Base excision repair - Pollutimonas thiosulfatoxidans
KEGG pathway pus03410
Class: Genetic Information Processing > Replication and repair
